thiamine salvage III

Organism: Chlamydomonas reinhardtii
Source: ChlamyCyc 9.0 (computationally predicted pathway/genome database)

Steps:
1. thiamine + ATP => H+ + thiamine diphosphate + AMP (EC 2.7.6.2; THIAMIN-PYROPHOSPHOKINASE-RXN)
   enzyme: thiamine pyrophosphokinase, encoded by Cre13.g582201, Cre01.g040050; evidence: computational

Genes (2): Cre13.g582201, Cre01.g040050

Identifier: PWY-6898
Synonyms: thiamin salvage III
Pathway class: Thiamine Salvage
Linked pathways: thiamine -> salvage
Evidence: computational

Summary:
Supporting evidence for this pathway in Chlamydomonas reinhardtii: This pathway is on the list of Accept-If-Predicted Pathways (AIPP) generated for the COMET project, which includes pathways that are present widely throughout the plant kingdom. The AIPP list contains pathways that are automatically accepted if they are predicted for any plant species database. However, AIPP pathways are not automatically imported into databases if they are not predicted by the Pathologic program.

Summary from MetaCyc:

General Background

Thiamine diphosphate, also known as vitamin B1, is known to play a fundamental role in energy metabolism. It is an essential cofactor for a variety of enzymes such as transketolase, pyruvate dehydrogenase, pyruvate decarboxylase, and α-ketoglutarate dehydrogenase [PMID 15326535]. Its discovery followed from the original early research on the anti-beriberi factor found in rice bran. Beriberi, a neurological disease, was particularly prevalent in Asia, where the refining of rice resulted in the removal of the thiamien-containing husk. Thiamine is synthesized de novo by microorganisms, plants and some lower eukaryotes (e.g. Plasmodium), but not by higher eukaryotes, which must obtain it through their diet.

About This Pathway

The active form of thiamine is thiamine diphosphate. The non-phosphorylated form thiamine is not produced as an intermediate in the de novo biosynthetic route in bacteria, but is found in the environment as a degradation product.

Many microbes possess transporters that allow them to import thiamine [PMID 16291685], as well as salvage pathways that regenerate the active form. One such pathway, which is described here, consists of the direct conversion of thiamine to thiamine diphosphate [PMID 15150256].

This single-step thiamin salvage pathway was originally thought to occur only in eukaryotes, but the discovery of the enzyme in Bacillus subtilis revealed that it is also used by bacteria.
